KCNK10: predicted functional interactions
Reactome functional interaction network. Organism: Homo sapiens.

- KCNK10 has a predicted functional interaction (classifier score) with KCNK4 (0.89), KCNN3 (0.89).